Organism: Rhodoferax aquaticus. Proteins placed by automatic annotation (unreviewed entries).

Sub-pathway: ADP-L-glycero-beta-D-manno-heptose from D-glycero-beta-D-manno-heptose 7-phosphate
Step 4 of 4: ADP-glyceromanno-heptose 6-epimerase (EC 5.1.3.20). Genes: rfaD (EXZ61_14370, A0A515ERH7)
  ADP-D-glycero-beta-D-manno-heptose = ADP-L-glycero-beta-D-manno-heptose [RHEA:17577]

Pathway: ADP-L-glycero-beta-D-manno-heptose biosynthesis (nucleotide-sugar biosynthesis) in Rhodoferax aquaticus.
